EMBL GEMs Porphyromonas catoniae ATCC 51270, a genome-scale metabolic model of Porphyromonas catoniae ATCC 51270: subsystems with one or two reactions
The model file names no subsystems; reactions are grouped by the subsystem or pathway that their identifiers have in BiGG, VMH, KEGG or MetaCyc, so a group may be only a fragment of its pathway.

- ATP + 2 H+ + 2-Dehydro-D-gluconate -> ADP + 6-Phospho-2-dehydro-D-gluconate in the cytosol. Dehydrogluconokinase (EC 2.7.1.13), no gene assigned.
- NADPH + 6-Phospho-2-dehydro-D-gluconate <-> 6-Phospho-D-gluconate + 2 H+ + NADP+ in the cytosol. Phosphogluconate 2 dehydrogenase (EC 1.1.1.43), encoded by WP_044169512.1.
Subsystem: Glycolysis

- CoA + 3-Oxoadipyl-CoA -> Acetyl-CoA + Succinyl-CoA in the cytosol. 3-oxoadipyl-CoA thiolase (EC 2.3.1.174), no gene assigned.
Subsystem: Benzoate degradation

- H2O + NAD+ + 2-Hydroxy-5-carboxymethylmuconate-Semialdehyde -> 2 H+ + NADH + 5-Carboxymethyl-2-hydroxymuconate in the cytosol. 4 carboxy 2 hydroxymuconate 6 semialdehyde dehydrogenase (EC 1.2.1.60), no gene assigned.
- 2-Hydroxyhepta-2-4-dienedioate <-> 2-Oxohept-3-ene-1,7-dioate in the cytosol. 2-hydroxyhepta-2,4-diene-1,7-dioate isomerase, encoded by WP_044168224.1.
Subsystem: Tyrosine metabolism

- 4-Hydroxybutanoyl-CoA -> H2O + Vinylacetyl-CoA in the cytosol. 4-hydroxybutanoyl-CoA dehydratase, no gene assigned.
- CO2 + H2O <-> H+ + Bicarbonate in the cytosol. HCO3 equilibration reaction (EC 4.2.1.1), spontaneous (no gene).
Subsystem: Butanoate metabolism

- N-Acetyl-D-glucosamine 6-phosphate <-> N-Acetyl-D-glucosamine 1-phosphate in the cytosol. Phosphoacetylglucosamine mutase (EC 5.4.2.3), no gene assigned.
Subsystem: Aminosugars metabolism

- CoA + NAD+ + R Acetoin -> Acetaldehyde + Acetyl-CoA + H+ + NADH in the cytosol. Acetoin dehydrogenase, encoded by WP_005467586.1 and WP_044168489.1 and WP_044168491.1 and WP_044168493.1.
Subsystem: Alternate Carbon, Butanediol Metabolism

- DAMP + DATP <-> 2 DADP in the cytosol. Adenylate kinase (d form), encoded by WP_044168346.1.
Subsystem: Nucleotides

- 5-amino-1-(5-phospho-D-ribosyl)imidazole + CO2 <-> 5-amino-1-(5-phospho-D-ribosyl)imidazole-4-carboxylate + H+ in the cytosol. Phosphoribosylaminoimidazole carboxylase (EC 4.1.1.21), encoded by WP_044168751.1.
Subsystem: IMP Biosynthesis

- 2-Oxoglutarate + D-Alanine <-> D-Glutamate + Pyruvate in the cytosol. D-alanine transaminase (EC 2.6.1.21), no gene assigned.
Subsystem: Stickland Reaction

- Formaldehyde + H2O + NAD+ -> Formate + 2 H+ + NADH in the cytosol. Aldehyde dehydrogenase  formaldehyde  NAD (EC 1.2.1.46), encoded by WP_044169614.1.
Subsystem: Redox Metabolism

- Allantoin [extracellular space] + H+ [extracellular space] <-> Allantoin [cytosol] + H+ [cytosol]. Allantoin transport in via proton symport, no gene assigned.
Subsystem: Purine metabolism

- L-Aspartate 4-semialdehyde + H+ + NADPH + Putrescine -> H2O + NADP+ + Carboxyspermidine in the cytosol. Carboxyspermidine dehydrogenase (EC 1.5.1.43), encoded by WP_044167775.1.
- H+ + Carboxyspermidine -> CO2 + Spermidine in the cytosol. Carboxynorspermidine decarboxylase (EC 4.1.1.96), encoded by WP_081748360.1.
Subsystem: Amino Acid Metabolism

- 4 H+ [cytosol] + 0.5 O2 [cytosol] + Menaquinol 7 [cytosol] -> H2O [cytosol] + 4 H+ [extracellular space] + Menaquinone 7 [cytosol]. Menauinol oxidase  72 protons, no gene assigned.
- H+ + NADH + Menaquinone 7 -> NAD+ + Menaquinol 7 in the cytosol. NADH dehydrogenase  Menaquinone 7  no proton, encoded by WP_044167624.1.
Subsystem: Membrane bioenergetics

- Dihydroneopterin -> Glycolaldehyde + 2 Amino 4 hydroxy 6 hydroxymethyl 7 8 dihydropteridine in the cytosol. Dihydroneopterin aldolase, encoded by WP_081748427.1.
- Chorismate + Ammonium -> 4-amino-4-deoxychorismate + H2O in the cytosol. PABB (EC 2.6.1.85), encoded by WP_081748379.1.
Subsystem: Folate biosynthesis

- CoA + 2 H2O + 1,2-Dihydroxy-1,2-dihydrophenylacetyl-CoA -> (3S)-3-Hydroxyadipyl-CoA + Acetyl-CoA + H+ + H2 in the cytosol. 1,2-Dihydroxy-1,2-dihydrophenylacetyl-CoA Hydratase/Isomerase/Ketothiolase complex, no gene assigned.
Subsystem: Phenylacetyl-CoA pathway

- GTP + 3 H2O -> Formate + 2 H+ + Diphosphate + 2 5 Diamino 6 hydroxy 4 5 phosphoribosylamino pyrimidine in the cytosol. GTP cyclohydrolase II, encoded by WP_005468741.1.
- H+ + H2O + 2 5 Diamino 6 hydroxy 4 5 phosphoribosylamino pyrimidine -> 5-Amino-6-(5'-phosphoribosylamino)uracil + Ammonium in the cytosol. Diaminohydroxyphosphoribosylaminopyrimidine deaminase, encoded by WP_044168839.1.
Subsystem: Riboflavin metabolism

- H+ + NADH + 6,7-Dihydrobiopterin -> NAD+ + Tetrahydrobiopterin in the cytosol. 6,7-dihydropteridine reductase (EC 1.5.1.34), encoded by WP_044169288.1.
Subsystem: Tetrahydrobiopterin

- Farnesyl diphosphate + 7 Isopentenyl diphosphate -> 7 Diphosphate + All trans Decaprenyl diphosphate in the cytosol. Decaprenyl synthase (EC 2.5.1.91), encoded by WP_044168010.1.
- Isopentenyl diphosphate + All trans Decaprenyl diphosphate -> Diphosphate + Undecaprenyl diphosphate in the cytosol. Undecaprenyl-diphosphate synthase, encoded by WP_044168010.1.
Subsystem: Polyprenyl Metabolism

- ATP + CoA + Hexadecanoate (n-C16:0) -> AMP + Palmitoyl-CoA (n-C16:0CoA) + Diphosphate in the cytosol. Fatty acid  CoA ligase  hexadecanoate (EC 6.2.1.3), encoded by WP_005467722.1.
Subsystem: Fatty acid activation

- NADP+ + Reduced ferredoxin <-> H+ + NADPH + Oxidized ferredoxin in the cytosol. FRDO (EC 1.18.1.2), encoded by WP_005469415.1 and WP_044168763.1.
Subsystem: Respiratory chain

- Glycine + H+ + Lipoylprotein -> CO2 + S Aminomethyldihydrolipoylprotein in the cytosol. Glycine-cleavage complex (EC 1.4.4.2), no gene assigned.
Subsystem: Glycine, serine and threonine metabolism

- 5,6,7,8-Tetrahydrofolate + S Aminomethyldihydrolipoylprotein -> 5,10-Methylenetetrahydrofolate + Ammonium + Dihydrolipolprotein in the cytosol. Glycine cleavage complex (EC 2.1.2.10), encoded by WP_044168546.1.
Subsystem: One carbon pool by folate

- H2O + (R)-S-Lactoylglutathione -> Reduced glutathione + H+ + D-Lactate in the cytosol. Hydroxyacylglutathione hydrolase (EC 3.1.2.6), encoded by WP_044169267.1.
- Dihydroxyacetone phosphate -> Methylglyoxal + Phosphate in the cytosol. Methylglyoxal synthase (EC 4.2.3.3), spontaneous (no gene).
Subsystem: Methylglyoxal Metabolism

- (R)-S-Lactoylglutathione <-> Reduced glutathione + Methylglyoxal in the cytosol. Glyoxalase I; Ni-dependent (EC 4.4.1.5), no gene assigned.
Subsystem: Calvin cycle/Pentose phosphate pathway

- Hydroxymethylglutaryl CoA -> Acetoacetate + Acetyl-CoA in the cytosol. Hydroxymethylglutaryl-CoA lyase (EC 4.1.3.4), no gene assigned.
- 2-C-methyl-D-erythritol 2,4-cyclodiphosphate + NADPH -> 1-hydroxy-2-methyl-2-(E)-butenyl 4-diphosphate + H2O + NADP+ in the cytosol. 2C-methyl-D-erythritol 2,4 cyclodiphosphate dehydratase, encoded by WP_044168752.1.
Subsystem: Terpenoid backbone biosynthesis

- 2 H2 + NADP+ + Ferredoxin (oxidized form 4:2) <-> 3 H+ + NADPH + Ferredoxin (reduced form 4:2) in the cytosol. Ferredoxin NADPH linked hydrogenase, no gene assigned.
Subsystem: Energy Metabolism

- H2O + Maltose -> 2 D-Glucose in the cytosol. Alpha glucosidase (EC 3.2.1.20), encoded by WP_044168977.1 or WP_052328761.1.
Subsystem: Starch and sucrose metabolism

- Reduced thioredoxin + L methionine R oxide -> H2O + L-Methionine + Oxidized thioredoxin in the cytosol. L methionine R oxide reductase  trdrd, encoded by WP_044168252.1.
- Hydrogen peroxide + L-Methionine -> H2O + L methionine R oxide in the cytosol. L methionine R oxide  H2O2, encoded by WP_044168252.1.
Subsystem: Amino acids and related molecules

- H+ + Nicotinate + 5-Phospho-alpha-D-ribose 1-diphosphate -> Nicotinate D-ribonucleotide + Diphosphate in the cytosol. NAPRTase (EC 2.4.2.11), encoded by WP_044168440.1.
Subsystem: Nicotinate and nicotinamide metabolism

- ATP + H2O -> ADP + H+ + Phosphate in the cytosol. Nucleoside-triphosphatase (ATP) (EC 3.6.4.9), encoded by WP_044168627.1 or WP_044168997.1 or WP_044169467.1.
- ATP + H2O -> ADP + H+ + Phosphate in the cytosol. ATP maintenance requirement (EC 3.6.1.15, 3.6.1.3, 3.6.1.5), spontaneous (no gene).
Subsystem: Biomass and maintenance functions

- Nitrate + Reduced thioredoxin -> H2O + Nitrite + Oxidized thioredoxin in the cytosol. NTRARz, encoded by WP_005467578.1.
Subsystem: Nitrite metabolism

- (S)-3-Methyl-2-oxopentanoate + CoA + NAD+ -> CO2 + NADH + 2-Methylbutanoyl-CoA in the cytosol. 2-oxoisovalerate dehydrogenase (acylating; 3-methyl-2-oxopentanoate) (EC 1.2.1.25), no gene assigned.
Subsystem: Valine, leucine and isoleucine degradation

- H+ + Pyruvate + Lipoamide -> CO2 + S-Acetyldihydrolipoamide in the cytosol. Pyruvate dehydrogenase (lipoamide) (EC 1.2.4.1), encoded by WP_044168493.1.
- CoA + S-Acetyldihydrolipoamide <-> Acetyl-CoA + Dihydrolipoamide in the cytosol. Pyruvate dehydrogenase (dihydrolipoamide) reversible (EC 2.3.1.12), no gene assigned.
Subsystem: Gluconeogenesis

- H2 + O2 + Phenylacetyl-CoA -> 1,2-Dihydroxy-1,2-dihydrophenylacetyl-CoA in the cytosol. Phenylacetyl-CoA oxygenase/reductase, no gene assigned.
Subsystem: Phenylalanine metabolism

- O2 + L-Phenylalanine + Tetrahydrobiopterin -> H2O + L-Tyrosine + 6,7-Dihydrobiopterin in the cytosol. L-Phenylalanine,tetrahydrobiopterin:oxygen oxidoreductase (4-hydroxylating) Phenylalanine, tyrosine and tryptophan biosynthesis EC:1.14.16.1, no gene assigned.
Subsystem: Homogentisate Pathway

- ATP + Diphosphate -> ADP + Inorganic triphosphate in the cytosol. Polyphosphate kinase, encoded by WP_044169444.1.
- ATP + Phosphate -> ADP + Diphosphate in the cytosol. Polyphosphate kinase, encoded by WP_044169444.1.
Subsystem: Respiration

- ATP + 2-(Formamido)-N1-(5-phospho-D-ribosyl)acetamidine -> ADP + 5-amino-1-(5-phospho-D-ribosyl)imidazole + H+ + Phosphate in the cytosol. Phosphoribosylaminoimidazole synthetase (EC 6.3.3.1), encoded by WP_044168879.1.
Subsystem: Nucleotides and nucleic acids

- ATP + Alpha-D-Ribose 5-phosphate <-> AMP + H+ + 5-Phospho-alpha-D-ribose 1-diphosphate in the cytosol. Phosphoribosylpyrophosphate synthetase (EC 2.7.6.1), encoded by WP_005469372.1.
Subsystem: Histidine metabolism

- O2 + Pyridoxine -> Hydrogen peroxide + Pyridoxal in the cytosol. Pyridoxine oxidase (EC 1.4.3.5), encoded by WP_044169181.1.
Subsystem: Vitamin B6 metabolism

- 2 Hydrogen peroxide + Pyridoxamine -> 2 H2O + Ammonium + 0.5 O2 + Pyridoxal in the cytosol. Pyridoxal oxidase (EC 1.4.3.5), encoded by WP_044169181.1.
Subsystem: Pyridoxine Metabolism

- ATP + D-Ribulose -> ADP + H+ + D-Ribulose 5-phosphate in the cytosol. RBK Dr (EC 2.7.1.16, 2.7.1.47), no gene assigned.
Subsystem: Pentose and glucuronate interconversions

- D-Fructose 6-phosphate + UDPglucose -> H+ + Sucrose 6-phosphate + UDP in the cytosol. Sucrose phosphate synthase (EC 2.4.1.14), encoded by WP_044169551.1.
Subsystem: Glycogen and sucrose metabolism

- Glyoxylate + L-Serine <-> Glycine + Hydroxypyruvate in the cytosol. Serine-glyoxilate aminotransferase (EC 2.6.1.45), no gene assigned.
Subsystem: Glyoxylate and dicarboxylate metabolism

- DTDP-L-rhamnose + NADP+ <-> DTDP-4-dehydro-6-deoxy-L-mannose + H+ + NADPH in the cytosol. DTDP-4-dehydrorhamnose reductase (EC 1.1.1.133), encoded by WP_044169342.1.
Subsystem: Lipopolysaccharide biosynthesis

- Hydrogen peroxide + Reduced thioredoxin -> 2 H2O + Oxidized thioredoxin in the cytosol. Hydrogen peroxide reductase (thioredoxin) (EC 1.11.1.16), encoded by WP_005467814.1 and WP_005469016.1.
Subsystem: Cofactor and Prosthetic Group Metabolism

- 2 Reduced glutathione + Thiosulfate <-> Oxidized glutathione + Hydrogen sulfide + Sulfite in the cytosol. Thiosulfate Reductase (EC 2.8.1.3), no gene assigned.
Subsystem: Sulfur metabolism

- H+ + NADH + O2 + Toluene -> H2O + NAD+ + Benzyl alcohol in the cytosol. Toluene monooxygenase  pWW0 (EC 1.14.13, 1.14.13.), no gene assigned.
Subsystem: Aromatic Compounds Degradation, Toluene Pathway